Organism: Kitasatospora setae KM-6054. Proteins placed by automatic annotation (unreviewed entries).

Other members. Genes: KSE_17620 (E4N8Q5)

Pathway: phytoene biosynthesis (carotenoid biosynthesis) in Kitasatospora setae KM-6054.
